Mureine biosynthesis in Treponema pallidum sub pallidum Sea 81-4

Genome GCF_000604125.1 (Spirochaetota); 10 of 11 orthologous groups present.

- MurA, UDP-N-acetylglucosamine enolpyruvyl transferase (COG0766; EC 2.5.1.7): TPSEA814_RS00145 (WP_010881478.1, 425 aa)
- MurB, UDP-N-acetylmuramate dehydrogenase (COG0812; 1.3.1.98): TPSEA814_RS00440 (WP_010881539.1, 354 aa)
- MurC, UDP-N-acetylmuramate-alanine ligase (COG0773; EC 6.3.2.8): TPSEA814_RS01685 (WP_010881789.1, 481 aa)
- MurD, UDP-N-acetylmuramoylalanine-D-glutamate ligase (COG0771; EC 6.3.2.9): TPSEA814_RS04460 (WP_235214047.1, 517 aa)
- MurF, UDP-N-acetylmuramyl pentapeptide synthase (COG0770; EC 6.3.2.10): TPSEA814_RS01900 (WP_010881834.1, 459 aa)
- Rfe, UDP-N-acetylmuramyl pentapeptide phosphotransferase/UDP-N-acetylglucosamine-1-phosphate transferase (COG0472; EC 2.7.8.13): TPSEA814_RS01705 (WP_025267570.1, 351 aa)
- MurG, UDP-N-acetylglucosamine:LPS N-acetylglucosamine transferase (COG0707; EC 2.4.1.227): TPSEA814_RS02570 (WP_010881971.1, 384 aa)
- MurI, Glutamate racemase (COG0796; EC 5.1.1.3): TPSEA814_RS02000 (WP_235214098.1, 329 aa)
- DdlA, D-alanine-D-alanine ligase (COG1181; EC 6.3.2.4): TPSEA814_RS05365 (WP_010882115.1, 396 aa)
- Alr, Alanine racemase (COG0787; EC 5.1.1.1): TPSEA814_RS03390 (WP_012460586.1, 377 aa)
Not found in this genome: MurE (COG0769)
